Organism: Pseudidiomarina aquimaris. Proteins placed by automatic annotation (unreviewed entries).

Sub-pathway: CTP from cytidine
Step 1 of 3: uridine/cytidine kinase (EC 2.7.1.48). Genes: CWE21_05635 (A0A432XJN2)
  cytidine + ATP = CMP + ADP + H(+) [RHEA:24674]
  uridine + ATP = UMP + ADP + H(+) [RHEA:16825]

Pathway: CTP biosynthesis via salvage pathway (pyrimidine metabolism) in Pseudidiomarina aquimaris.
